Protoporphyrin-IX biosynthesis in Dyella psychrodurans

Class: Porphyrin-containing compound metabolism. Proteins placed by automatic annotation (unreviewed entries).

Sub-pathway: 5-aminolevulinate from L-glutamyl-tRNA(Glu)
Step 1 of 2: glutamyl-tRNA reductase (EC 1.2.1.70). Genes: hemA (DWU99_13195, A0A370X1X1)
  (S)-4-amino-5-oxopentanoate + tRNA(Glu) + NADP(+) = L-glutamyl-tRNA(Glu) + NADPH + H(+) [RHEA:12344]
Step 2 of 2: glutamate-1-semialdehyde 2,1-aminomutase (EC 5.4.3.8). Genes: hemL (DWU99_18645, A0A370WWS8)
  (S)-4-amino-5-oxopentanoate = 5-aminolevulinate [RHEA:14265]

Sub-pathway: coproporphyrinogen-III from 5-aminolevulinate
Step 1 of 4: porphobilinogen synthase (EC 4.2.1.24). Genes: DWU99_09560 (A0A370X6N9)
  2 5-aminolevulinate = porphobilinogen + 2 H2O + H(+) [RHEA:24064]
Step 2 of 4: hydroxymethylbilane synthase (EC 2.5.1.61). Genes: hemC (DWU99_20155, A0A370WVC0)
  4 porphobilinogen + H2O = hydroxymethylbilane + 4 NH4(+) [RHEA:13185]
Step 3 of 4: uroporphyrinogen-III synthase (EC 4.2.1.75). Genes: DWU99_19235 (A0A370WX71)
  hydroxymethylbilane = uroporphyrinogen III + H2O [RHEA:18965]
Step 4 of 4: uroporphyrinogen decarboxylase (EC 4.1.1.37). Genes: hemE (DWU99_07690, A0A370XAU6)
  uroporphyrinogen III + 4 H(+) = coproporphyrinogen III + 4 CO2 [RHEA:19865]

Sub-pathway: protoporphyrinogen-IX from coproporphyrinogen-III (O2 route)
Step 1 of 1: coproporphyrinogen oxidase (EC 1.3.3.3). Genes: hemF (DWU99_09920, A0A370X6W5)
  coproporphyrinogen III + O2 + 2 H(+) = protoporphyrinogen IX + 2 CO2 + 2 H2O [RHEA:18257]

Sub-pathway: protoporphyrin-IX from protoporphyrinogen-IX
Step 1 of 1. Genes: DWU99_07985 (A0A370XAW3)
  protoporphyrinogen IX + 3 A = protoporphyrin IX + 3 AH2 [RHEA:62000]
